MapMan bin: Protein modification > lipidation > Cys-linked S-acylation > group-C protein S-acyltransferase activities
Species: Glycine max
Database: MapMan bin assignment (MapMan store resource 533)
Identifier: 18.3.3.3
Parent bin: Protein modification > lipidation > Cys-linked S-acylation
Child terms with annotated genes: Protein modification > lipidation > Cys-linked S-acylation > group-C protein S-acyltransferase activities > protein S-acyltransferase (PAT18) (1); Protein modification > lipidation > Cys-linked S-acylation > group-C protein S-acyltransferase activities > protein S-acyltransferase (PAT19-21) (4); Protein modification > lipidation > Cys-linked S-acylation > group-C protein S-acyltransferase activities > protein S-acyltransferase (PAT22) (4)

Protein modification > lipidation > Cys-linked S-acylation > group-C protein S-acyltransferase activities > protein S-acyltransferase (PAT18) (1):
LOC100779504

Protein modification > lipidation > Cys-linked S-acylation > group-C protein S-acyltransferase activities > protein S-acyltransferase (PAT19-21) (4):
LOC100798857, LOC100805779, LOC100814659, LOC100818808

Protein modification > lipidation > Cys-linked S-acylation > group-C protein S-acyltransferase activities > protein S-acyltransferase (PAT22) (4):
- LOC121174263 (probable protein S-acyltransferase 22)
- LOC100815457 (probable protein S-acyltransferase 22)
- LOC100790525 (probable protein S-acyltransferase 22)
- LOC100803007 (probable protein S-acyltransferase 22)
